Bacterial cellulose biosynthesis in Kozakia baliensis

Class: Glycan metabolism. Proteins placed by automatic annotation (unreviewed entries).

Member: cellulose synthase (UDP-forming) (EC 2.4.1.12). Genes: A0U89_15730 (A0A1D8UYP8)
  [(1->4)-beta-D-glucosyl](n) + UDP-alpha-D-glucose = [(1->4)-beta-D-glucosyl](n+1) + UDP + H(+) [RHEA:19929]
Other members. Genes: A0U89_15725 (A0A1D8UYK4)
